Pathway: Pentose phosphate pathway - Pongo pygmaeus (Bornean orangutan)
KEGG pathway ppyg00030
Organism: Pongo pygmaeus (Bornean orangutan) (Eukaryotes > Animals > Mammals > Primates)
Derived from the reference map by orthology, which does not show that the pathway is active here.
Class: Metabolism > Carbohydrate metabolism

The pentose phosphate pathway is a process of glucose turnover that produces NADPH as reducing equivalents and pentoses as essential parts of nucleotides. There are two different phases in the pathway. One is irreversible oxidative phase in which glucose-6P is converted to ribulose-5P by oxidative decarboxylation, and NADPH is generated. The other is reversible non-oxidative phase in which phosphorylated sugars are interconverted to generate xylulose-5P, ribulose-5P, and ribose-5P. Phosphoribosyl pyrophosphate (PRPP) formed from ribose-5P is an activated compound used in the biosynthesis of histidine and purine/pyrimidine nucleotides. This pathway map also shows the Entner-Doudoroff pathway where 6-P-gluconate is dehydrated and then cleaved into pyruvate and glyceraldehyde-3P.

## Pentose phosphate pathway (Pentose phosphate cycle) (module M00004, complete in this genome)
1) beta-D-Glucose 6-phosphate => D-Glucono-1,5-lactone 6-phosphate. beta-D-Glucose 6-phosphate + NADP+ <=> D-Glucono-1,5-lactone 6-phosphate + NADPH + H+ (R02736, EC 1.1.1.363, 1.1.1.49). Catalysed by glucose-6-phosphate 1-dehydrogenase: G6PD (129023797); hexose-6-phosphate dehydrogenase: H6PD (129008374). Alternatively: beta-D-Glucose 6-phosphate + NAD+ <=> D-Glucono-1,5-lactone 6-phosphate + NADH + H+ (R10907, EC 1.1.1.363). Catalysed by glucose-6-phosphate 1-dehydrogenase: G6PD.
2) D-Glucono-1,5-lactone 6-phosphate => 6-Phospho-D-gluconate. D-Glucono-1,5-lactone 6-phosphate + H2O <=> 6-Phospho-D-gluconate (R02035, EC 3.1.1.31). Catalysed by 6-phosphogluconolactonase: PGLS (129020963); hexose-6-phosphate dehydrogenase: H6PD.
3) 6-Phospho-D-gluconate => D-Ribulose 5-phosphate. 6-Phospho-D-gluconate + NADP+ <=> D-Ribulose 5-phosphate + CO2 + NADPH + H+ (R01528, EC 1.1.1.44). Catalysed by 6-phosphogluconate dehydrogenase: PGD (129008157). Alternatively: 6-Phospho-D-gluconate + NAD+ <=> D-Ribulose 5-phosphate + CO2 + NADH + H+ (R10221, EC 1.1.1.343). Catalysed by 6-phosphogluconate dehydrogenase: PGD.
4) D-Ribulose 5-phosphate <=> D-Xylulose 5-phosphate (R01529, EC 5.1.3.1). Catalysed by ribulose-phosphate 3-epimerase: RPEL1 (129006770), 129011604, RPE (129031214).
5) From the product of step 3: D-Ribulose 5-phosphate <=> D-Ribose 5-phosphate. D-Ribose 5-phosphate <=> D-Ribulose 5-phosphate (R01056, EC 5.3.1.6). Catalysed by ribose 5-phosphate isomerase A: RPIA (129025031).
6) D-Ribose 5-phosphate + D-Xylulose 5-phosphate <=> Sedoheptulose 7-phosphate + D-Glyceraldehyde 3-phosphate. Sedoheptulose 7-phosphate + D-Glyceraldehyde 3-phosphate <=> D-Ribose 5-phosphate + D-Xylulose 5-phosphate (R01641, EC 2.2.1.1). Catalysed by transketolase: TKTL1 (129024453), TKT (129034253), TKTL2 (129035032).
7) Sedoheptulose 7-phosphate + D-Glyceraldehyde 3-phosphate <=> D-Erythrose 4-phosphate + D-Fructose 6-phosphate (R08575, EC 2.2.1.2). Catalysed by transaldolase: TALDO1 (129008163).
8) D-Erythrose 4-phosphate + D-Xylulose 5-phosphate <=> D-Fructose 6-phosphate + D-Glyceraldehyde 3-phosphate. D-Fructose 6-phosphate + D-Glyceraldehyde 3-phosphate <=> D-Erythrose 4-phosphate + D-Xylulose 5-phosphate (R01067, EC 2.2.1.1). Catalysed by transketolase: TKTL1, TKT, TKTL2.
9) D-Fructose 6-phosphate <=> alpha-D-Glucose 6-phosphate. alpha-D-Glucose 6-phosphate <=> D-Fructose 6-phosphate (R13199, EC 5.3.1.9). Catalysed by glucose-6-phosphate isomerase: GPI (129019721).
10) alpha-D-Glucose 6-phosphate <=> beta-D-Glucose 6-phosphate (R02739, EC 5.3.1.9). Catalysed by glucose-6-phosphate isomerase: GPI.

## Further reactions
* D-Fructose 6-phosphate => D-Fructose 1,6-bisphosphate. ATP + D-Fructose 6-phosphate <=> ADP + D-Fructose 1,6-bisphosphate (R00756, EC 2.7.1.11). Catalysed by 6-phosphofructokinase 1: PFKP (129006799), PFKM (129009697), PFKL (129022282).
* D-Fructose 1,6-bisphosphate <=> D-Glyceraldehyde 3-phosphate. D-Fructose 1,6-bisphosphate <=> Glycerone phosphate + D-Glyceraldehyde 3-phosphate (R01068, EC 4.1.2.13). Catalysed by fructose-bisphosphate aldolase, class I: ALDOA (129015855), ALDOC (129017858), ALDOB (129043430).
* D-Ribose 5-phosphate <=> 5-Phospho-alpha-D-ribose 1-diphosphate. ATP + D-Ribose 5-phosphate <=> AMP + 5-Phospho-alpha-D-ribose 1-diphosphate (R01049, EC 2.7.6.1). Catalysed by ribose-phosphate pyrophosphokinase: PRPS2 (129023865), PRPS1 (129025130), PRPS1L1 (129041341).
* D-Fructose 1,6-bisphosphate => D-Fructose 6-phosphate. D-Fructose 1,6-bisphosphate + H2O <=> D-Fructose 6-phosphate + Orthophosphate (R00762, EC 3.1.3.11). Catalysed by fructose-1,6-bisphosphatase I: 129043500, FBP2 (129043713), FBP1 (129044371).
* alpha-D-Glucose 6-phosphate <=> beta-D-Fructose 6-phosphate (R02740, EC 5.3.1.9). Catalysed by glucose-6-phosphate isomerase: GPI.
* D-Gluconic acid => 6-Phospho-D-gluconate. ATP + D-Gluconic acid <=> ADP + 6-Phospho-D-gluconate (R01737, EC 2.7.1.12). Catalysed by gluconokinase: IDNK (129044077).
* D-Glycerate => 2-Phospho-D-glycerate. D-Glycerate + ATP <=> 2-Phospho-D-glycerate + ADP (R08572, EC 2.7.1.165). Catalysed by glycerate 2-kinase: GLYCTK (129034171).
* D-Glucono-1,5-lactone => D-Gluconic acid. D-Glucono-1,5-lactone + H2O <=> D-Gluconic acid (R01519, EC 3.1.1.17). Catalysed by gluconolactonase: RGN (129024012).
* D-Ribose <=> D-Ribose 5-phosphate. ATP + D-Ribose <=> ADP + D-Ribose 5-phosphate (R01051, EC 2.7.1.15). Catalysed by ribokinase: RBKS (129030055).
* alpha-D-Ribose 1-phosphate <=> D-Ribose 5-phosphate (R01057, EC 5.4.2.2, 5.4.2.7). Catalysed by phosphoglucomutase: PGM1 (129034752); phosphoglucomutase / phosphopentomutase: PGM2 (129035286).
* Sedoheptulose => Sedoheptulose 7-phosphate. ATP + Sedoheptulose <=> ADP + Sedoheptulose 7-phosphate (R01844, EC 2.7.1.14). Catalysed by sedoheptulokinase: SHPK (129018088).
* 2-Deoxy-D-ribose 1-phosphate <=> 2-Deoxy-D-ribose 5-phosphate (R02749, EC 5.4.2.7). Catalysed by phosphoglucomutase / phosphopentomutase: PGM2.
* 2-Deoxy-D-ribose 5-phosphate <=> D-Glyceraldehyde 3-phosphate. 2-Deoxy-D-ribose 5-phosphate <=> D-Glyceraldehyde 3-phosphate + Acetaldehyde (R01066, EC 4.1.2.4). Catalysed by deoxyribose-phosphate aldolase: DERA (129010644).
* Deoxyribose <=> 2-Deoxy-D-ribose 5-phosphate. 2-Deoxy-D-ribose 5-phosphate + ADP <=> Deoxyribose + ATP (R02750, EC 2.7.1.15). Catalysed by ribokinase: RBKS.

## Modules complete in this genome
* Pentose phosphate pathway (Pentose phosphate cycle) (M00004)
* PRPP biosynthesis, ribose-5P => PRPP (M00005)
* Pentose phosphate pathway, oxidative phase, glucose-6P => ribulose-5P (M00006)
* Pentose phosphate pathway, non-oxidative phase, fructose-6P => ribose-5P (M00007)
